Organism: Plesiomonas shigelloides 302-73
Category: Metabolite Pathway / Metabolic
Propagated by homology from SMP0002040

Summary:
Uracil is a pyrimidine nucleobase found in RNA, and can be used as a source of nitrogen for E. coli. There are at least three pathways through which uracil is degraded. This one begins with uracil, which originates from purine degradation. The putative monooxygenase enzyme rutA catalyzes the breakdown of uracil into peroxyaminoacrylate, using FMNH2 as a cofactor. Peroxyaminoacrylate is then broken down into both carbamic acid and 3-aminoacrylate following the addition of a water molecule by the putative isochorismatase family protein rutB. Carbamic acid can then spontaneously, with the addition of a hydrogen ion, split into an ammonium ion and a molecule of carbon dioxide. 3-aminoacrylate, on the other hand, is catalyzed by the UPF0076 protein rutC to form 2-aminoacrylic acid. This compound enters into a reaction catalyzed by protein rutD, which adds a water molecule and hydrogen ion and forms malonic semialdehyde with ammonium being a byproduct. Finally, the putative NADH dehydrogenase/NAD(P)H nitroreductase rutE complex converts malonic semialdehyde into hydroxypropionic acid, which is then used to form other necessary chemicals. The ammonium ions produced will be the important source of nitrogen for the bacteria.

Compounds and other labels in the diagram:
2-Aminoacrylic acid; 3-Aminoacrylate; Ammonium; an unknown oxidized electron acceptor; an unknown reduced electron acceptor; Carbamic acid; Carbon dioxide; Flavin Mononucleotide; FMNH2; Hydrogen Ion; Hydroxypropionic acid; Malonic semialdehyde; NADP; NADPH; Oxygen; Peroxyaminoacrylate; Uracil; Water

Pathway: Uracil Degradation III (SMP0471838, PW492583)